Lipid metabolism > lipid droplet-associated activities > associated factor (LDAP)
Secale cereale, MapMan bin assignment (PLAZA 5.0)

Identifier: 5.9.5
Parent bin: Lipid metabolism > lipid droplet-associated activities

Genes assigned to this bin (2):
- GWHGASIY006578
- GWHGASIY001245
